Organism: Saccharum spontaneum
Source: MapMan bin assignment (PLAZA 5.0)

Component mtRPS13 or psRPS13 (4):
Sspon.01G0047110-1B, Sspon.01G0047110-1P, Sspon.01G0047110-2C, Sspon.01G0047110-3D

Component mtRPS14 (4):
Sspon.06G0012470-2B, Sspon.06G0012470-1A, Sspon.06G0012470-4D, Sspon.06G0012470-3C

Component mtRPS15 (2):
Sspon.02G0048540-1C, Sspon.02G0048540-2D

Component mtRPS16 (5):
Sspon.02G0011240-1A, Sspon.02G0011240-1P, Sspon.02G0011240-2B, Sspon.02G0011240-3C, Sspon.02G0011240-4D

Component mtRPS17 (7):
Sspon.06G0005530-1A, Sspon.06G0005530-1P, Sspon.06G0005530-2B, Sspon.06G0005530-3D, Sspon.06G0019800-1B, Sspon.06G0019800-2C, Sspon.06G0019800-3D

Component mtRPS18 (9):
Sspon.01G0020670-1A, Sspon.01G0020670-1P, Sspon.01G0020670-1T, Sspon.01G0020670-2B, Sspon.01G0020670-2P, Sspon.01G0020670-3C, Sspon.01G0020670-3P, Sspon.01G0020670-4D, Sspon.01G0020670-4P

Component mtRPS19 (3):
Sspon.01G0022630-1A, Sspon.01G0022630-1P, Sspon.01G0022630-2B

Component mtRPS21 or psRPS21 (10):
Sspon.04G0016370-2C, Sspon.04G0016370-1A, Sspon.06G0012390-4D, Sspon.06G0030770-1C, Sspon.06G0012400-1A, Sspon.06G0012390-1A, Sspon.06G0012400-2D, Sspon.06G0012390-3C, Sspon.04G0016370-3D, Sspon.06G0012390-2B

Component mtRPS4 (1):
Sspon.06G0022530-1B

Component mtRPS5 (2):
Sspon.04G0021120-1A Sspon.04G0021120-2B

Component mtRPS6 (4):
Sspon.03G0024220-3D, Sspon.03G0024220-1A, Sspon.03G0024220-2B, Sspon.01G0049330-1B

Component mtRPS9 (2):
Sspon.02G0001880-2B, Sspon.02G0001880-1A

Component mtRPS10 (2):
Sspon.06G0024450-2C, Sspon.06G0024450-1B

Component mtRPS11 (1):
Sspon.07G0002730-2D

MapMan bin: Protein biosynthesis > organelle machinery > mitochondrial ribosome > small ribosomal subunit proteome
Identifier: 17.7.1.2
Parent bin: Protein biosynthesis > organelle machinery > mitochondrial ribosome
Child terms with annotated genes: Protein biosynthesis > organelle machinery > mitochondrial ribosome > small ribosomal subunit proteome > component mtRPS13 or psRPS13 (4); Protein biosynthesis > organelle machinery > mitochondrial ribosome > small ribosomal subunit proteome > component mtRPS14 (4); Protein biosynthesis > organelle machinery > mitochondrial ribosome > small ribosomal subunit proteome > component mtRPS15 (2); Protein biosynthesis > organelle machinery > mitochondrial ribosome > small ribosomal subunit proteome > component mtRPS16 (5); Protein biosynthesis > organelle machinery > mitochondrial ribosome > small ribosomal subunit proteome > component mtRPS17 (7); Protein biosynthesis > organelle machinery > mitochondrial ribosome > small ribosomal subunit proteome > component mtRPS18 (9); Protein biosynthesis > organelle machinery > mitochondrial ribosome > small ribosomal subunit proteome > component mtRPS19 (3); Protein biosynthesis > organelle machinery > mitochondrial ribosome > small ribosomal subunit proteome > component mtRPS21 or psRPS21 (10); Protein biosynthesis > organelle machinery > mitochondrial ribosome > small ribosomal subunit proteome > component mtRPS4 (1); Protein biosynthesis > organelle machinery > mitochondrial ribosome > small ribosomal subunit proteome > component mtRPS5 (2); Protein biosynthesis > organelle machinery > mitochondrial ribosome > small ribosomal subunit proteome > component mtRPS6 (4); Protein biosynthesis > organelle machinery > mitochondrial ribosome > small ribosomal subunit proteome > component mtRPS9 (2); Protein biosynthesis > organelle machinery > mitochondrial ribosome > small ribosomal subunit proteome > component mtRPS10 (2); Protein biosynthesis > organelle machinery > mitochondrial ribosome > small ribosomal subunit proteome > component mtRPS11 (1)
